Organism: Sorghum bicolor

Inferred computationally, by protein orthology, from the curated rice pathway; names of forms and residue numbers follow that pathway's proteins.

Steps (the source gives no order):

1. Expression of ARF1
Outputs: LOC8078083
Compartment: nucleoplasm

2. Expression of MKK4
Outputs: LOC8082709
Compartment: nucleoplasm

3. Expression of MKK5
Outputs: LOC8065440
Compartment: mitochondrial matrix

4. Expression of MPK3
Outputs: LOC110431248
Compartment: nucleoplasm

5. Expression of MPK6
Outputs: LOC8071336
Compartment: nucleoplasm
Positive regulators: IAA
Negative regulators: LOC8065407
Where:
  IAA = indole-3-acetic acid

Participating genes (6): LOC110431248, LOC8065407, LOC8065440, LOC8071336, LOC8078083, LOC8082709

These steps make up the pathway: Root elongation
Plant Reactome R-SBI-9675508

Part of: Root structure development